# Styrene degradation - Streptomyces parvulus
KEGG pathway spav00643
Organism: Streptomyces parvulus (Prokaryotes > Bacteria > Actinomycetota > Streptomyces)
The steps and any description are KEGG's general ones. This genome's genes are matched to them by orthology.
Class: Metabolism > Xenobiotics biodegradation and metabolism

Reactions:
- Homogentisate => 4-Maleylacetoacetate. Homogentisate + Oxygen <=> 4-Maleylacetoacetate (R02519, EC 1.13.11.5). Catalysed by homogentisate 1,2-dioxygenase: Spa2297_06735.
- 4-Fumarylacetoacetate => Fumarate + Acetoacetate. Acetoacetate + Fumarate <=> 4-Fumarylacetoacetate + H2O (R01364, EC 3.7.1.2). Catalysed by fumarylacetoacetase: Spa2297_19310.
- Acrylamide => Acrylic acid. Acrylic acid + Ammonia <=> Acrylamide + H2O (R05551, EC 3.5.1.4). Catalysed by amidase: Spa2297_00560, Spa2297_28880.
- 2-Phenylacetamide => Phenylacetic acid. 2-Phenylacetamide + H2O <=> Phenylacetic acid + Ammonia (R02540, EC 3.5.1.4). Catalysed by amidase: Spa2297_00560, Spa2297_28880.
